MapMan bin: Cell cycle organisation > DNA replication > initiation > MCM8-9 auxiliary complex > component MCM9
Species: Phyllostachys edulis
Database: MapMan bin assignment (PLAZA 5.0)
Identifier: 13.2.2.2.2
Parent bin: Cell cycle organisation > DNA replication > initiation > MCM8-9 auxiliary complex

Genes assigned to this bin (1):
- PH02Gene08563
